Organism: Winogradskyella pacifica. Proteins placed by automatic annotation (unreviewed entries).

Sub-pathway: L-serine from 3-phospho-D-glycerate
Step 2 of 3: phosphoserine transaminase (EC 2.6.1.52). Genes: serC (DFQ09_102352, A0A3D9MZN2)
  O-phospho-L-serine + 2-oxoglutarate = 3-phosphooxypyruvate + L-glutamate [RHEA:14329]
  4-(phosphooxy)-L-threonine + 2-oxoglutarate = (R)-3-hydroxy-2-oxo-4-phosphooxybutanoate + L-glutamate [RHEA:16573]
Step 3 of 3: phosphoserine phosphatase (EC 3.1.3.3). Genes: DFQ09_102260 (A0A3D9N1Q8)
  O-phospho-D-serine + H2O = D-serine + phosphate [RHEA:24873]
  O-phospho-L-serine + H2O = L-serine + phosphate [RHEA:21208]

Pathway: L-serine biosynthesis (amino-acid biosynthesis) in Winogradskyella pacifica.
